Tead4
Organism: Rattus norvegicus (translated from human by orthology)
Evidence: text mining, prediction, high-throughput screens or automatic expansion of pathway diagrams; not curated as such by hand
Identifier: A0A8I6AIX9

Text-mined or predicted regulation:
Transcription factors without a cited paper, each regulates transcription of Tead4: A0A8I5ZMQ8, Fos, Foxa1, Gata2, Gata3, Hnf4a, Mitf, Tfap2c [PAZAR, DoRothEA confidence D]; Arid2, Elf5, Pou2f1, Prdm14, Tbp [ReMap, DoRothEA confidence D]